L-threonine degradation via oxydo-reductase pathway in Paragemmobacter straminiformis

Class: Amino-acid degradation. Proteins placed by automatic annotation (unreviewed entries).

Sub-pathway: glycine from L-threonine
Step 2 of 2: glycine C-acetyltransferase (EC 2.3.1.29). Genes: kbl (H7F16_14960, A0A842ICY7)
  glycine + acetyl-CoA = (2S)-2-amino-3-oxobutanoate + CoA [RHEA:20736]
